L-tryptophan biosynthesis in Cristinia sonorae

Class: Amino-acid biosynthesis. Proteins placed by automatic annotation (unreviewed entries).

Sub-pathway: L-tryptophan from chorismate
Step 4 of 5: indole-3-glycerol-phosphate synthase (EC 4.1.1.48); phosphoribosylanthranilate isomerase (EC 5.3.1.24); anthranilate synthase (EC 4.1.3.27). Genes: BXZ70DRAFT_944362 (A0A8K0UMH0)
  1-(2-carboxyphenylamino)-1-deoxy-D-ribulose 5-phosphate + H(+) = (1S,2R)-1-C-(indol-3-yl)glycerol 3-phosphate + CO2 + H2O [RHEA:23476]
  N-(5-phospho-beta-D-ribosyl)anthranilate = 1-(2-carboxyphenylamino)-1-deoxy-D-ribulose 5-phosphate [RHEA:21540]
  chorismate + L-glutamine = anthranilate + pyruvate + L-glutamate + H(+) [RHEA:21732]
Step 5 of 5: tryptophan synthase (EC 4.2.1.20). Genes: BXZ70DRAFT_915393 (A0A8K0UX38)
  (1S,2R)-1-C-(indol-3-yl)glycerol 3-phosphate + L-serine = D-glyceraldehyde 3-phosphate + L-tryptophan + H2O [RHEA:10532]

Not placed at a step:
Other members. Genes: BXZ70DRAFT_997996 (A0A8K0UYT0)
